# Araha.3365s0004 targets

Organism: Arabidopsis halleri
Source: PlantRegMap
Method: promoter scan with the factor's binding motif, no further support

Genes with the motif in their promoter (456):
Araha.2648s0001, Araha.61164s0001, Araha.19794s0001, Araha.47829s0001, Araha.14757s0006, Araha.60579s0001, Araha.33603s0001, Araha.10136s0004, Araha.38573s0001, Araha.11756s0435, Araha.5605s0002, Araha.4063s0001, Araha.2321s0004, Araha.12857s0006, Araha.6726s0005, Araha.27544s0006, Araha.41871s0002, Araha.46820s0001, Araha.33049s0007, Araha.38704s0001, Araha.13692s0009, Araha.1735s0008, Araha.1445s0002, Araha.1832s0009, Araha.3702s0008,
Araha.20624s0002, Araha.25214s0003, Araha.35276s0006, Araha.11516s0003, Araha.4041s0001, Araha.22043s0002, Araha.57891s0001, Araha.2672s0001, Araha.26107s0001, Araha.18479s0005, Araha.11523s0002, Araha.10079s0003, Araha.8671s0011, Araha.12163s0001, Araha.6418s0002, Araha.6249s0007, Araha.38372s0006, Araha.11756s0234, Araha.17080s0004, Araha.6121s0003, Araha.11312s0004, Araha.0525s0008, Araha.22514s0005, Araha.0363s0003, Araha.23987s0002,
Araha.26963s0001, Araha.0650s0020, Araha.20468s0005, Araha.17390s0007, Araha.11841s0001, Araha.7381s0004, Araha.16557s0002, Araha.1164s0002, Araha.15705s0010, Araha.46488s0001, Araha.1929s0003, Araha.2660s0006, Araha.35607s0012, Araha.29731s0001, Araha.38915s0003, Araha.23435s0005, Araha.6022s0016, Araha.33049s0005, Araha.24841s0004, Araha.10968s0006, Araha.27235s0001, Araha.3403s0024, Araha.22181s0002, Araha.11756s0444, Araha.16688s0006,
Araha.3451s0022, Araha.18459s0022, Araha.58911s0001, Araha.46914s0001, Araha.1610s0007, Araha.2234s0005, Araha.6970s0013, Araha.39644s0001, Araha.8175s0009, Araha.58702s0001, Araha.2321s0002, Araha.1744s0011, Araha.58130s0001, Araha.5102s0011, Araha.27034s0001, Araha.12533s0002, Araha.24225s0001, Araha.0879s0002, Araha.2050s0006, Araha.1131s0002, Araha.19845s0002, Araha.3975s0008, Araha.4747s0003, Araha.3403s0001, Araha.10772s0007,
Araha.25200s0001, Araha.16643s0003, Araha.15276s0001, Araha.3759s0001, Araha.11312s0006, Araha.20846s0004, Araha.11116s0004, Araha.14898s0002, Araha.2446s0001, Araha.3093s0025, Araha.67904s0001, Araha.61114s0001, Araha.64955s0001, Araha.9097s0002, Araha.14387s0015, Araha.17616s0008, Araha.18276s0002, Araha.19195s0002, Araha.6292s0004, Araha.2977s0010, Araha.0550s0010, Araha.2611s0002, Araha.0437s0001, Araha.25909s0001, Araha.7612s0006,
Araha.25051s0007, Araha.21908s0001, Araha.22514s0004, Araha.5855s0003, Araha.13672s0016, Araha.5540s0009, Araha.4968s0006, Araha.10772s0008, Araha.2506s0007, Araha.14772s0001, Araha.48281s0001, Araha.13516s0006, Araha.4299s0003, Araha.3202s0011, Araha.0102s0003, Araha.9776s0006, Araha.45936s0001, Araha.8207s0001, Araha.6970s0017, Araha.14007s0013, Araha.39953s0001, Araha.15314s0004, Araha.32630s0001, Araha.15627s0026, Araha.48576s0001,
Araha.33190s0001, Araha.3601s0002, Araha.2561s0012, Araha.65334s0001, Araha.18068s0001, Araha.17616s0001, Araha.1512s0004, Araha.18937s0002, Araha.19245s0003, Araha.16136s0005, Araha.25874s0012, Araha.3353s0002, Araha.3202s0012, Araha.4737s0005, Araha.14473s0010, Araha.15563s0001, Araha.1454s0003, Araha.15617s0002, Araha.2637s0013, Araha.6332s0002, Araha.13525s0012, Araha.67639s0001, Araha.51344s0001, Araha.17178s0003, Araha.10219s0008,
Araha.21615s0004, Araha.0393s0009, Araha.3539s0020, Araha.1790s0005, Araha.11356s0002, Araha.11756s0410, Araha.47462s0001, Araha.52807s0001, Araha.1512s0005, Araha.22099s0002, Araha.25219s0004, Araha.8636s0002, Araha.15242s0001, Araha.11756s0237, Araha.4507s0022, Araha.9602s0001, Araha.46068s0002, Araha.0091s0002, Araha.3093s0007, Araha.13516s0015, Araha.24867s0004, Araha.3642s0004, Araha.1635s0008, Araha.24621s0002, Araha.11756s0217,
Araha.12226s0004, Araha.53898s0001, Araha.13672s0015, Araha.0395s0008, Araha.31329s0003, Araha.22112s0002, Araha.7025s0006, Araha.0091s0001, Araha.4931s0005, Araha.19260s0002, Araha.29273s0001, Araha.11756s0146, Araha.1184s0001, Araha.10872s0002, Araha.10129s0001, Araha.47938s0001, Araha.13230s0003, Araha.65387s0006, Araha.5389s0005, Araha.17172s0002, Araha.1761s0002, Araha.30828s0007, Araha.18217s0003, Araha.29161s0005, Araha.23046s0005,
Araha.13773s0004, Araha.17553s0001, Araha.0971s0021, Araha.3495s0006, Araha.14007s0012, Araha.1929s0002, Araha.51735s0003, Araha.12605s0010, Araha.19446s0001, Araha.3539s0021, Araha.4168s0001, Araha.34599s0002, Araha.12824s0004, Araha.47291s0001, Araha.53962s0002, Araha.2878s0026, Araha.3141s0001, Araha.9429s0003, Araha.5855s0001, Araha.6249s0006, Araha.48198s0001, Araha.7223s0008, Araha.67616s0001, Araha.21828s0008, Araha.21147s0003,
Araha.3072s0001, Araha.15394s0001, Araha.12732s0005, Araha.6542s0004, Araha.16799s0004, Araha.4765s0011, Araha.12673s0001, Araha.9836s0002, Araha.11551s0021, Araha.36297s0006, Araha.7802s0023, Araha.1084s0032, Araha.10590s0007, Araha.6780s0003, Araha.11658s0007, Araha.17302s0002, Araha.5864s0001, Araha.16488s0013, Araha.17718s0002, Araha.0364s0001, Araha.31801s0002, Araha.43982s0007, Araha.5184s0005, Araha.68467s0003, Araha.16829s0003,
Araha.10283s0004, Araha.32416s0005, Araha.18013s0002, Araha.23391s0001, Araha.0632s0028, Araha.24682s0001, Araha.25874s0013, Araha.51735s0002, Araha.0018s0026, Araha.60927s0001, Araha.17323s0001, Araha.7988s0003, Araha.0529s0006, Araha.3974s0006, Araha.24280s0002, Araha.51150s0001, Araha.15863s0002, Araha.6725s0001, Araha.43260s0001, Araha.16550s0004, Araha.9900s0001, Araha.4262s0001, Araha.3772s0003, Araha.30488s0002, Araha.4747s0002,
Araha.19221s0001, Araha.36294s0002, Araha.25099s0006, Araha.8306s0021, Araha.22181s0001, Araha.11756s0012, Araha.39335s0003, Araha.67334s0001, Araha.3172s0002, Araha.1865s0004, Araha.12125s0001, Araha.10305s0002, Araha.12315s0001, Araha.10139s0011, Araha.0550s0016, Araha.12666s0002, Araha.1089s0016, Araha.18278s0013, Araha.11116s0003, Araha.14926s0003, Araha.4706s0029, Araha.1610s0009, Araha.9818s0006, Araha.47199s0001, Araha.12057s0003,
Araha.24635s0010, Araha.10656s0003, Araha.24861s0002, Araha.32575s0002, Araha.9764s0013, Araha.4056s0016, Araha.10628s0003, Araha.1130s0003, Araha.6339s0004, Araha.2050s0005, Araha.21214s0001, Araha.23599s0001, Araha.24559s0001, Araha.38916s0003, Araha.47465s0003, Araha.22310s0002, Araha.10896s0003, Araha.11756s0409, Araha.9836s0001, Araha.1159s0007, Araha.9089s0012, Araha.4860s0016, Araha.10390s0002, Araha.28943s0005, Araha.17178s0004,
Araha.2131s0001, Araha.0971s0022, Araha.5148s0002, Araha.10572s0005, Araha.10536s0003, Araha.10595s0005, Araha.9570s0013, Araha.24127s0019, Araha.4978s0001, Araha.1964s0003, Araha.3091s0011, Araha.0138s0016, Araha.13525s0016, Araha.30937s0001, Araha.11451s0004, Araha.1610s0010, Araha.16433s0001, Araha.15429s0001, Araha.29876s0001, Araha.4378s0004, Araha.10079s0002, Araha.8190s0001, Araha.12824s0007, Araha.2816s0008, Araha.37389s0004,
Araha.10683s0002, Araha.5715s0015, Araha.1947s0006, Araha.3323s0006, Araha.11259s0001, Araha.6810s0002, Araha.12072s0001, Araha.4531s0027, Araha.2124s0003, Araha.5006s0012, Araha.7363s0004, Araha.1089s0015, Araha.3248s0002, Araha.16574s0003, Araha.2125s0004, Araha.3045s0002, Araha.5556s0001, Araha.19708s0003, Araha.1503s0012, Araha.18459s0004, Araha.24038s0001, Araha.3284s0017, Araha.29107s0001, Araha.10763s0001, Araha.12776s0014,
Araha.35580s0011, Araha.10371s0012, Araha.1483s0008, Araha.0971s0002, Araha.2214s0018, Araha.7363s0002, Araha.71473s0001, Araha.13525s0015, Araha.6629s0003, Araha.6262s0004, Araha.10157s0001, Araha.15805s0006, Araha.3362s0055, Araha.13291s0001, Araha.10294s0007, Araha.8488s0007, Araha.0303s0006, Araha.18948s0004, Araha.3806s0007, Araha.10656s0010, Araha.26664s0004, Araha.11630s0022, Araha.65170s0008, Araha.8233s0001, Araha.4857s0002,
Araha.1131s0003, Araha.27788s0004, Araha.28943s0003, Araha.0146s0002, Araha.25833s0005, Araha.21506s0002, Araha.32726s0001, Araha.5421s0004, Araha.6808s0003, Araha.63847s0001, Araha.2912s0006, Araha.1657s0001, Araha.27482s0002, Araha.0550s0002, Araha.23081s0003, Araha.2084s0006, Araha.48364s0001, Araha.42290s0002, Araha.56703s0001, Araha.26665s0001, Araha.30488s0001, Araha.13291s0002, Araha.1790s0004, Araha.46314s0002, Araha.11825s0003,
Araha.2190s0005, Araha.23810s0012, Araha.6740s0013, Araha.3353s0001, Araha.11735s0006, Araha.9764s0007
